Slc44a5
Organism: Mus musculus (translated from human by orthology)
Identifier: Q5RJI2
Protein name: Choline transporter-like protein 5

Regulation collected from pathway and interaction resources:
Signalling regulators without a cited paper, each acts on Slc44a5: Gdnf [Fantom5, STRING, iTALK]